# Thiamine metabolism - Desulfosporosinus orientis
KEGG pathway dor00730
Organism: Desulfosporosinus orientis (Prokaryotes > Bacteria > Clostridia > Desulfosporosinus)
The steps and any description are KEGG's general ones. This genome's genes are matched to them by orthology.
Class: Metabolism > Metabolism of cofactors and vitamins

[Thiamine salvage pathway, HMP/HET => TMP (module M00899, complete in this genome)]
1) 5-(2-Hydroxyethyl)-4-methylthiazole => 4-Methyl-5-(2-phosphooxyethyl)thiazole. ATP + 5-(2-Hydroxyethyl)-4-methylthiazole <=> ADP + 4-Methyl-5-(2-phosphooxyethyl)thiazole (R04448, EC 2.7.1.50). Catalysed by hydroxyethylthiazole kinase: Desor_2324, Desor_1999.
2) New starting compound: 4-Amino-5-hydroxymethyl-2-methylpyrimidine => 4-Amino-2-methyl-5-(phosphooxymethyl)pyrimidine. ATP + 4-Amino-5-hydroxymethyl-2-methylpyrimidine <=> ADP + 4-Amino-2-methyl-5-(phosphooxymethyl)pyrimidine (R03471, EC 2.7.1.49). Catalysed by hydroxymethylpyrimidine/phosphomethylpyrimidine kinase: Desor_1997.
3) 4-Amino-2-methyl-5-(phosphooxymethyl)pyrimidine => 4-Amino-5-hydroxymethyl-2-methylpyrimidine diphosphate. ATP + 4-Amino-2-methyl-5-(phosphooxymethyl)pyrimidine <=> ADP + 4-Amino-5-hydroxymethyl-2-methylpyrimidine diphosphate (R04509, EC 2.7.4.7). Catalysed by hydroxymethylpyrimidine/phosphomethylpyrimidine kinase: Desor_1997.
4) 4-Amino-5-hydroxymethyl-2-methylpyrimidine diphosphate + 4-Methyl-5-(2-phosphooxyethyl)thiazole => Thiamin monophosphate. 4-Amino-5-hydroxymethyl-2-methylpyrimidine diphosphate + 4-Methyl-5-(2-phosphooxyethyl)thiazole <=> Diphosphate + Thiamin monophosphate (R03223, EC 2.5.1.3). Catalysed by thiamine-phosphate pyrophosphorylase: Desor_2000.

[Thiamine biosynthesis, prokaryotes, AIR (+ DXP/tyrosine) => TMP/TPP (module M00127, partly present)]
1) Sulfur-carrier protein => Adenylyl-[sulfur-carrier protein]. Reaction R07459. No gene is listed for this step.
2) Adenylyl-[sulfur-carrier protein] => Thiocarboxy-[sulfur-carrier protein]. Reaction R07461. No gene is listed for this step.
3) New starting compound: L-Tyrosine => Iminoglycine. L-Tyrosine + S-Adenosyl-L-methionine + Reduced acceptor <=> Iminoglycine + 4-Cresol + 5'-Deoxyadenosine + L-Methionine + Acceptor (R10246, EC 4.1.99.19). Catalysed by 2-iminoacetate synthase: Desor_3747.
4) 1-Deoxy-D-xylulose 5-phosphate + Iminoglycine + Thiocarboxy-[sulfur-carrier protein] => 2-[(2R,5Z)-2-Carboxy-4-methylthiazol-5(2H)-ylidene]ethyl phosphate. Reaction R10247. No gene is listed for this step.
5) 2-[(2R,5Z)-2-Carboxy-4-methylthiazol-5(2H)-ylidene]ethyl phosphate => 2-(2-Carboxy-4-methylthiazol-5-yl)ethyl phosphate. Reaction R09977. No gene is listed for this step.
6) New starting compound: Aminoimidazole ribotide => 4-Amino-2-methyl-5-(phosphooxymethyl)pyrimidine. Aminoimidazole ribotide + S-Adenosyl-L-methionine <=> 4-Amino-2-methyl-5-(phosphooxymethyl)pyrimidine + 5'-Deoxyadenosine + L-Methionine + Formate + CO (R03472, EC 4.1.99.17). Catalysed by phosphomethylpyrimidine synthase: Desor_2325.
7) 4-Amino-2-methyl-5-(phosphooxymethyl)pyrimidine => 4-Amino-5-hydroxymethyl-2-methylpyrimidine diphosphate. Reaction R04509 (Desor_1997), as in step 3 of module M00899.
8) 4-Amino-5-hydroxymethyl-2-methylpyrimidine diphosphate + 2-(2-Carboxy-4-methylthiazol-5-yl)ethyl phosphate => Thiamin monophosphate. 4-Amino-5-hydroxymethyl-2-methylpyrimidine diphosphate + 2-(2-Carboxy-4-methylthiazol-5-yl)ethyl phosphate <=> Thiamin monophosphate + Diphosphate + CO2 (R10712, EC 2.5.1.3). Catalysed by thiamine-phosphate pyrophosphorylase: Desor_2000.
9) Thiamin monophosphate => Thiamin diphosphate. ATP + Thiamin monophosphate <=> ADP + Thiamin diphosphate (R00617, EC 2.7.4.16). Catalysed by thiamine-monophosphate kinase: Desor_2066.

[Further reactions]
  Thiamin monophosphate => Thiamine. Thiamin monophosphate + H2O <=> Thiamine + Orthophosphate (R02135, EC 3.1.3.1, 3.1.3.100). Catalysed by alkaline phosphatase: Desor_0494; ribosome biogenesis GTPase / thiamine phosphate phosphatase: Desor_4725.
  Thiamine => Thiamin diphosphate. ATP + Thiamine <=> AMP + Thiamin diphosphate (R00619, EC 2.7.6.2). Catalysed by thiamine pyrophosphokinase: Desor_4723.
  Thiamin diphosphate => Thiamin monophosphate. Thiamin diphosphate + H2O <=> Thiamin monophosphate + Orthophosphate (R00615, EC 3.6.1.-). Catalysed by ribosome biogenesis GTPase / thiamine phosphate phosphatase: Desor_4725.
  Thiamin diphosphate => Thiamin triphosphate. Thiamin diphosphate + ADP <=> Thiamin triphosphate + AMP (R11319, EC 2.7.4.3). Catalysed by adenylate kinase: Desor_0268.
  D-Glyceraldehyde 3-phosphate + Pyruvate => 1-Deoxy-D-xylulose 5-phosphate. Pyruvate + D-Glyceraldehyde 3-phosphate <=> 1-Deoxy-D-xylulose 5-phosphate + CO2 (R05636, EC 2.2.1.7). Catalysed by 1-deoxy-D-xylulose-5-phosphate synthase: Desor_1046.
  [Enzyme]-cysteine + L-Cysteine => [Enzyme]-S-sulfanylcysteine. [Enzyme]-cysteine + L-Cysteine <=> [Enzyme]-S-sulfanylcysteine + L-Alanine (R07460, EC 2.8.1.7). Catalysed by cysteine desulfurase: Desor_0968.

[Modules complete in this genome]
  Thiamine salvage pathway, HMP/HET => TMP (M00899)
